MapMan bin: Protein homeostasis > ubiquitin-proteasome system > 26S proteasome > 19S regulatory particle > lid subcomplex
Species: Beta vulgaris subsp. vulgaris
Database: MapMan bin assignment (MapMan store resource 534)
Identifier: 19.2.5.2.2
Parent bin: Protein homeostasis > ubiquitin-proteasome system > 26S proteasome > 19S regulatory particle
Child terms with annotated genes: Protein homeostasis > ubiquitin-proteasome system > 26S proteasome > 19S regulatory particle > lid subcomplex > regulatory component RPN3 (1); Protein homeostasis > ubiquitin-proteasome system > 26S proteasome > 19S regulatory particle > lid subcomplex > regulatory component RPN5 (1); Protein homeostasis > ubiquitin-proteasome system > 26S proteasome > 19S regulatory particle > lid subcomplex > regulatory component RPN6 (2); Protein homeostasis > ubiquitin-proteasome system > 26S proteasome > 19S regulatory particle > lid subcomplex > regulatory component RPN7 (1); Protein homeostasis > ubiquitin-proteasome system > 26S proteasome > 19S regulatory particle > lid subcomplex > regulatory component RPN8 (1); Protein homeostasis > ubiquitin-proteasome system > 26S proteasome > 19S regulatory particle > lid subcomplex > regulatory component RPN9 (1); Protein homeostasis > ubiquitin-proteasome system > 26S proteasome > 19S regulatory particle > lid subcomplex > regulatory component RPN11 (2); Protein homeostasis > ubiquitin-proteasome system > 26S proteasome > 19S regulatory particle > lid subcomplex > regulatory component RPN12 (1)

Protein homeostasis > ubiquitin-proteasome system > 26S proteasome > 19S regulatory particle > lid subcomplex > regulatory component RPN3 (1):
bv_005460_mhhm

Protein homeostasis > ubiquitin-proteasome system > 26S proteasome > 19S regulatory particle > lid subcomplex > regulatory component RPN5 (1):
bv9_206820_xpqo

Protein homeostasis > ubiquitin-proteasome system > 26S proteasome > 19S regulatory particle > lid subcomplex > regulatory component RPN6 (2):
bv5_105640_aysw bv9_204780_rajo

Protein homeostasis > ubiquitin-proteasome system > 26S proteasome > 19S regulatory particle > lid subcomplex > regulatory component RPN7 (1):
bv7_178430_jgum

Protein homeostasis > ubiquitin-proteasome system > 26S proteasome > 19S regulatory particle > lid subcomplex > regulatory component RPN8 (1):
- bv2_024160_dxiq

Protein homeostasis > ubiquitin-proteasome system > 26S proteasome > 19S regulatory particle > lid subcomplex > regulatory component RPN9 (1):
bv5_107830_gcpy

Protein homeostasis > ubiquitin-proteasome system > 26S proteasome > 19S regulatory particle > lid subcomplex > regulatory component RPN11 (2):
bv5_124670_zcur, bv_027290_ogwn

Protein homeostasis > ubiquitin-proteasome system > 26S proteasome > 19S regulatory particle > lid subcomplex > regulatory component RPN12 (1):
bv5_125850_cmxi
